Complex: Predicted complex FAM114A1-KIR2DL1-KIR2DL2
Organism: Homo sapiens
Complex Portal accession: CPX-11299

Components:
- KIR2DL1 (Killer cell immunoglobulin-like receptor 2DL1, UniProt P43626)
- KIR2DL2 (Killer cell immunoglobulin-like receptor 2DL2, UniProt P43627)
- FAM114A1 (Protein NOXP20, UniProt Q8IWE2)

hu.MAP: huMAP3_00054.1
Evidence: machine learning method evidence used in automatic assertion (ECO:0008004)